Organism: Arabidopsis thaliana

Ligands in cell-cell communication lists:
- AT1G24140: listed by PlantPhoneDB; from orthologs
- AT1G59970: listed by PlantPhoneDB; from orthologs
- MMP: listed by PlantPhoneDB; from orthologs

Receptor: AT3G08680